5-phospho-alpha-D-ribose 1-diphosphate biosynthesis in Chlorogloeopsis fritschii PCC 6912

Class: Metabolic intermediate biosynthesis. Proteins placed by automatic annotation (unreviewed entries).

Sub-pathway: 5-phospho-alpha-D-ribose 1-diphosphate from D-ribose 5-phosphate (route I)
Step 1 of 1: ribose-phosphate diphosphokinase (EC 2.7.6.1). Genes: prs (PCC6912_30350, A0A433NDQ1)
  D-ribose 5-phosphate + ATP = 5-phospho-alpha-D-ribose 1-diphosphate + AMP + H(+) [RHEA:15609]
